CTP biosynthesis via de novo pathway in Dyella marensis

Class: Pyrimidine metabolism. Proteins placed by automatic annotation (unreviewed entries).

Sub-pathway: UDP from UMP (UMPK route)
Step 1 of 1: UMP kinase (EC 2.7.4.22). Genes: pyrH (SAMN02799615_03661, A0A1I2IWF7)
  UMP + ATP = UDP + ADP [RHEA:24400]

Sub-pathway: CTP from UDP
Step 2 of 2: CTP synthase (glutamine hydrolyzing) (EC 6.3.4.2). Genes: pyrG (SAMN02799615_00534, A0A1I1Y885)
  UTP + L-glutamine + ATP + H2O = CTP + L-glutamate + ADP + phosphate + 2 H(+) [RHEA:26426]
  UTP + NH4(+) + ATP = CTP + ADP + phosphate + 2 H(+) [RHEA:16597]
  L-glutamine + H2O = L-glutamate + NH4(+) [RHEA:15889]
